Organism: Trifolium pratense
Source: MapMan bin assignment (PLAZA 5.0)

NET-type nexus protein families (15):
TPR.G24810, TPR.G32287, TPR.G39018, TPR.G16923, TPR.G36837, TPR.G26084, TPR.G25701, TPR.G6336, TPR.G34710, TPR.G37911, TPR.G22971, TPR.G13881, TPR.G14612, TPR.G26116, TPR.G24316

MapMan bin: Cytoskeleton organisation > microfilament network > actin-membrane compartment interaction
Identifier: 20.2.5
Parent bin: Cytoskeleton organisation > microfilament network
Child terms with annotated genes: Cytoskeleton organisation > microfilament network > actin-membrane compartment interaction > NET-type actin-membrane nexus protein families (15)
